A KEGG organism pathway
Organism: Brevibacillus humidisoli (Prokaryotes > Bacteria > Bacilli > Brevibacillus)
Derived from the reference map by orthology, which does not show that the pathway is active here.

Reaction sequence 1:
1) Pyruvate + Thiamin diphosphate => 2-(alpha-Hydroxyethyl)thiamine diphosphate. Pyruvate + Thiamin diphosphate <=> 2-(alpha-Hydroxyethyl)thiamine diphosphate + CO2 (R00014, EC 1.2.4.1). Catalysed by pyruvate dehydrogenase E1 component subunit alpha: pdhA (LOK74_07170); pyruvate dehydrogenase E1 component subunit beta: LOK74_07175.
2) 2-(alpha-Hydroxyethyl)thiamine diphosphate + Enzyme N6-(lipoyl)lysine <=> [Dihydrolipoyllysine-residue acetyltransferase] S-acetyldihydrolipoyllysine + Thiamin diphosphate (R03270, EC 1.2.4.1). Catalysed by pyruvate dehydrogenase E1 component subunit alpha: pdhA; pyruvate dehydrogenase E1 component subunit beta: LOK74_07175.
3) [Dihydrolipoyllysine-residue acetyltransferase] S-acetyldihydrolipoyllysine => Acetyl-CoA + Enzyme N6-(dihydrolipoyl)lysine. Acetyl-CoA + Enzyme N6-(dihydrolipoyl)lysine <=> CoA + [Dihydrolipoyllysine-residue acetyltransferase] S-acetyldihydrolipoyllysine (R02569, EC 2.3.1.12). Catalysed by pyruvate dehydrogenase E2 component (dihydrolipoyllysine-residue acetyltransferase): LOK74_07180, LOK74_07670, LOK74_16415, LOK74_23250.
  Alternative to steps 1-3: Pyruvate => Acetyl-CoA. Pyruvate + CoA + NAD+ <=> Acetyl-CoA + CO2 + NADH + H+ (R00209, EC 1.2.1.104). Catalysed by pyruvate dehydrogenase E1 component subunit alpha: pdhA; pyruvate dehydrogenase E1 component subunit beta: LOK74_07175; dihydrolipoyl dehydrogenase: lpdA (LOK74_07185), lpdA (LOK74_07675), lpdA (LOK74_10500), lpdA (LOK74_16410), lpdA (LOK74_23255); pyruvate dehydrogenase E2 component (dihydrolipoyllysine-residue acetyltransferase): LOK74_07180, LOK74_07670, LOK74_16415, LOK74_23250. Alternatively: 2 Reduced ferredoxin + Acetyl-CoA + CO2 + 2 H+ <=> 2 Oxidized ferredoxin + Pyruvate + CoA (R01196, EC 1.2.7.1). Catalysed by pyruvate ferredoxin oxidoreductase alpha subunit: LOK74_16295; pyruvate ferredoxin oxidoreductase gamma subunit: LOK74_16300.
4) Enzyme N6-(dihydrolipoyl)lysine <=> Enzyme N6-(lipoyl)lysine. Enzyme N6-(dihydrolipoyl)lysine + NAD+ <=> Enzyme N6-(lipoyl)lysine + NADH + H+ (R07618, EC 1.8.1.4). Catalysed by dihydrolipoyl dehydrogenase: lpdA.

Reaction sequence 2:
1) Glycine + Lipoylprotein <=> [Protein]-S8-aminomethyldihydrolipoyllysine + CO2 (R03425, EC 1.4.4.2). Catalysed by glycine cleavage system P protein (glycine dehydrogenase) subunit 1: gcvPA (LOK74_10810); glycine cleavage system P protein (glycine dehydrogenase) subunit 2: gcvPB (LOK74_10805).
2) [Protein]-S8-aminomethyldihydrolipoyllysine + Tetrahydrofolate <=> Dihydrolipoylprotein + 5,10-Methylenetetrahydrofolate + Ammonia (R04125, EC 2.1.2.10). Catalysed by glycine cleavage system T protein (aminomethyltransferase): gcvT (LOK74_10815).
3) Dihydrolipoylprotein <=> Lipoylprotein. Dihydrolipoylprotein + NAD+ <=> Lipoylprotein + NADH + H+ (R03815, EC 1.8.1.4). Catalysed by dihydrolipoyl dehydrogenase: lpdA.
4) From the substrate of step 2: Glycine + Tetrahydrofolate => Ammonia + 5,10-Methylenetetrahydrofolate. Glycine + Tetrahydrofolate + NAD+ <=> 5,10-Methylenetetrahydrofolate + Ammonia + CO2 + NADH + H+ (R01221, EC 1.4.1.27). Catalysed by glycine cleavage system P protein (glycine dehydrogenase) subunit 1: gcvPA; glycine cleavage system P protein (glycine dehydrogenase) subunit 2: gcvPB; dihydrolipoyl dehydrogenase: lpdA; glycine cleavage system T protein (aminomethyltransferase): gcvT; glycine cleavage system H protein: gcvH (LOK74_16990).

Reaction sequence 3:
1) Octanoyl-[acp] => [Glycine cleavage system H]-N6-octanoyl-L-lysine. Octanoyl-[acp] + Glycine cleavage system H <=> [Glycine cleavage system H]-N6-octanoyl-L-lysine + Acyl-carrier protein (R12428, EC 2.3.1.181). Catalysed by lipoyl(octanoyl) transferase: LOK74_10800.
2) [Glycine cleavage system H]-N6-octanoyl-L-lysine => Dihydrolipoylprotein. [Glycine cleavage system H]-N6-octanoyl-L-lysine + [Fe-S] cluster scaffold protein carrying a [4Fe-4S]2+ cluster + 2 S-Adenosyl-L-methionine + 2 Reduced [2Fe-2S] ferredoxin + 8 H+ <=> Dihydrolipoylprotein + [Fe-S] cluster scaffold protein + 2 Hydrogen sulfide + 4 Fe2+ + 2 L-Methionine + 2 5'-Deoxyadenosine + 2 Oxidized [2Fe-2S] ferredoxin (R12424, EC 2.8.1.8). Catalysed by lipoyl synthase: lipA (LOK74_16725).
3) Dihydrolipoylprotein => Enzyme N6-(dihydrolipoyl)lysine. Dihydrolipoylprotein + Lipoyl-carrier protein E2 <=> Glycine cleavage system H + Enzyme N6-(dihydrolipoyl)lysine (R12432, EC 2.3.1.204). Catalysed by lipoyl-[GcvH]:protein N-lipoyltransferase: LOK74_06940, LOK74_16440.

Further reactions:
  [Lipoyl-carrier protein E2]-N6-octanoyl-L-lysine => Enzyme N6-(dihydrolipoyl)lysine. [Lipoyl-carrier protein E2]-N6-octanoyl-L-lysine + [Fe-S] cluster scaffold protein carrying a [4Fe-4S]2+ cluster + 2 S-Adenosyl-L-methionine + 2 Reduced [2Fe-2S] ferredoxin + 8 H+ <=> Enzyme N6-(dihydrolipoyl)lysine + [Fe-S] cluster scaffold protein + 2 Hydrogen sulfide + 4 Fe2+ + 2 L-Methionine + 2 5'-Deoxyadenosine + 2 Oxidized [2Fe-2S] ferredoxin (R12423, EC 2.8.1.8). Catalysed by lipoyl synthase: lipA.
  Links Enzyme N6-(dihydrolipoyl)lysine + 2-Methylpropanoyl-CoA and [Dihydrolipoyllysine-residue (2-methylpropanoyl)transferase] S-(2-methylpropanoyl)dihydrolipoyllysine. 2-Methylpropanoyl-CoA + Enzyme N6-(dihydrolipoyl)lysine <=> CoA + [Dihydrolipoyllysine-residue (2-methylpropanoyl)transferase] S-(2-methylpropanoyl)dihydrolipoyllysine (R02662, EC 2.3.1.168). Catalysed by 2-oxoisovalerate dehydrogenase E2 component (dihydrolipoyl transacylase): LOK74_10485.
  Links Enzyme N6-(dihydrolipoyl)lysine + (S)-2-Methylbutanoyl-CoA and [Dihydrolipoyllysine-residue (2-methylpropanoyl)transferase] S-(2-methylbutanoyl)dihydrolipoyllysine. (S)-2-Methylbutanoyl-CoA + Enzyme N6-(dihydrolipoyl)lysine <=> CoA + [Dihydrolipoyllysine-residue (2-methylpropanoyl)transferase] S-(2-methylbutanoyl)dihydrolipoyllysine (R03174, EC 2.3.1.168). Catalysed by 2-oxoisovalerate dehydrogenase E2 component (dihydrolipoyl transacylase): LOK74_10485.
  Links Enzyme N6-(dihydrolipoyl)lysine + 3-Methylbutanoyl-CoA and [Dihydrolipoyllysine-residue (2-methylpropanoyl)transferase] S-(3-methylbutanoyl)dihydrolipoyllysine. 3-Methylbutanoyl-CoA + Enzyme N6-(dihydrolipoyl)lysine <=> CoA + [Dihydrolipoyllysine-residue (2-methylpropanoyl)transferase] S-(3-methylbutanoyl)dihydrolipoyllysine (R04097, EC 2.3.1.168). Catalysed by 2-oxoisovalerate dehydrogenase E2 component (dihydrolipoyl transacylase): LOK74_10485.
  2-Oxoglutarate + Thiamin diphosphate => 3-Carboxy-1-hydroxypropyl-ThPP. 2-Oxoglutarate + Thiamin diphosphate <=> 3-Carboxy-1-hydroxypropyl-ThPP + CO2 (R00621, EC 1.2.4.2). Catalysed by 2-oxoglutarate dehydrogenase E1 component: LOK74_05830.
  3-Carboxy-1-hydroxypropyl-ThPP + Enzyme N6-(lipoyl)lysine <=> [Dihydrolipoyllysine-residue succinyltransferase] S-succinyldihydrolipoyllysine + Thiamin diphosphate (R03316, EC 1.2.4.2). Catalysed by 2-oxoglutarate dehydrogenase E1 component: LOK74_05830.
  Links Thiamin diphosphate + 3-Methyl-2-oxobutanoic acid and 2-Methyl-1-hydroxypropyl-ThPP. 3-Methyl-2-oxobutanoic acid + Thiamin diphosphate <=> 2-Methyl-1-hydroxypropyl-ThPP + CO2 (R07599, EC 1.2.4.4). Catalysed by 2-oxoisovalerate dehydrogenase E1 component subunit alpha: LOK74_10495; 2-oxoisovalerate dehydrogenase E1 component subunit beta: LOK74_10490.
  Links 2-Methyl-1-hydroxypropyl-ThPP + Enzyme N6-(lipoyl)lysine and Thiamin diphosphate + [Dihydrolipoyllysine-residue (2-methylpropanoyl)transferase] S-(2-methylpropanoyl)dihydrolipoyllysine. 2-Methyl-1-hydroxypropyl-ThPP + Enzyme N6-(lipoyl)lysine <=> [Dihydrolipoyllysine-residue (2-methylpropanoyl)transferase] S-(2-methylpropanoyl)dihydrolipoyllysine + Thiamin diphosphate (R07600, EC 1.2.4.4). Catalysed by 2-oxoisovalerate dehydrogenase E1 component subunit alpha: LOK74_10495; 2-oxoisovalerate dehydrogenase E1 component subunit beta: LOK74_10490.
  Links Thiamin diphosphate + 4-Methyl-2-oxopentanoate and 3-Methyl-1-hydroxybutyl-ThPP. 4-Methyl-2-oxopentanoate + Thiamin diphosphate <=> 3-Methyl-1-hydroxybutyl-ThPP + CO2 (R07601, EC 1.2.4.4). Catalysed by 2-oxoisovalerate dehydrogenase E1 component subunit alpha: LOK74_10495; 2-oxoisovalerate dehydrogenase E1 component subunit beta: LOK74_10490.
  Links 3-Methyl-1-hydroxybutyl-ThPP + Enzyme N6-(lipoyl)lysine and Thiamin diphosphate + [Dihydrolipoyllysine-residue (2-methylpropanoyl)transferase] S-(3-methylbutanoyl)dihydrolipoyllysine. 3-Methyl-1-hydroxybutyl-ThPP + Enzyme N6-(lipoyl)lysine <=> [Dihydrolipoyllysine-residue (2-methylpropanoyl)transferase] S-(3-methylbutanoyl)dihydrolipoyllysine + Thiamin diphosphate (R07602, EC 1.2.4.4). Catalysed by 2-oxoisovalerate dehydrogenase E1 component subunit alpha: LOK74_10495; 2-oxoisovalerate dehydrogenase E1 component subunit beta: LOK74_10490.
  Links Thiamin diphosphate + (S)-3-Methyl-2-oxopentanoic acid and 2-Methyl-1-hydroxybutyl-ThPP. (S)-3-Methyl-2-oxopentanoic acid + Thiamin diphosphate <=> 2-Methyl-1-hydroxybutyl-ThPP + CO2 (R07603, EC 1.2.4.4). Catalysed by 2-oxoisovalerate dehydrogenase E1 component subunit alpha: LOK74_10495; 2-oxoisovalerate dehydrogenase E1 component subunit beta: LOK74_10490.
  Links 2-Methyl-1-hydroxybutyl-ThPP + Enzyme N6-(lipoyl)lysine and Thiamin diphosphate + [Dihydrolipoyllysine-residue (2-methylpropanoyl)transferase] S-(2-methylbutanoyl)dihydrolipoyllysine. 2-Methyl-1-hydroxybutyl-ThPP + Enzyme N6-(lipoyl)lysine <=> [Dihydrolipoyllysine-residue (2-methylpropanoyl)transferase] S-(2-methylbutanoyl)dihydrolipoyllysine + Thiamin diphosphate (R07604, EC 1.2.4.4). Catalysed by 2-oxoisovalerate dehydrogenase E1 component subunit alpha: LOK74_10495; 2-oxoisovalerate dehydrogenase E1 component subunit beta: LOK74_10490.
  [Dihydrolipoyllysine-residue succinyltransferase] S-glutaryldihydrolipoyllysine => Enzyme N6-(dihydrolipoyl)lysine + Glutaryl-CoA. Glutaryl-CoA + Enzyme N6-(dihydrolipoyl)lysine <=> CoA + [Dihydrolipoyllysine-residue succinyltransferase] S-glutaryldihydrolipoyllysine (R02571, EC 2.3.1.61). Catalysed by 2-oxoglutarate dehydrogenase E2 component (dihydrolipoamide succinyltransferase): odhB (LOK74_05835).
  [Dihydrolipoyllysine-residue succinyltransferase] S-succinyldihydrolipoyllysine => Succinyl-CoA + Enzyme N6-(dihydrolipoyl)lysine. Succinyl-CoA + Enzyme N6-(dihydrolipoyl)lysine <=> CoA + [Dihydrolipoyllysine-residue succinyltransferase] S-succinyldihydrolipoyllysine (R02570, EC 2.3.1.61). Catalysed by 2-oxoglutarate dehydrogenase E2 component (dihydrolipoamide succinyltransferase): odhB.

This pathway is Lipoic acid metabolism - Brevibacillus humidisoli.
KEGG pathway bhui00785
Class: Metabolism > Metabolism of cofactors and vitamins

Modules complete in this genome:
  Glycine cleavage system (M00621)
  Pyruvate oxidation, pyruvate => acetyl-CoA (M00307)
  Lipoic acid biosynthesis, animals and bacteria, octanoyl-ACP => dihydrolipoyl-H => dihydrolipoyl-E2 (M00883)
